# Carbohydrate metabolism > starch metabolism > biosynthesis

Organism: Lactuca sativa
Source: MapMan bin assignment (PLAZA 5.0)

Carbohydrate metabolism > starch metabolism > biosynthesis > plastidial phosphoglucose isomerase (1):
Lsat_1_v5_gn_9_74041

Carbohydrate metabolism > starch metabolism > biosynthesis > ADP-glucose pyrophosphorylase (5):
Lsat_1_v5_gn_4_65361, Lsat_1_v5_gn_5_27340, Lsat_1_v5_gn_7_65521, Lsat_1_v5_gn_7_98980, Lsat_1_v5_gn_9_108380

Carbohydrate metabolism > starch metabolism > biosynthesis > starch synthase activities (6):
- Lsat_1_v5_gn_4_157700
- Lsat_1_v5_gn_2_88360
- Lsat_1_v5_gn_9_49580
- Lsat_1_v5_gn_1_128760
- Lsat_1_v5_gn_2_73301
- Lsat_1_v5_gn_7_34440

Carbohydrate metabolism > starch metabolism > biosynthesis > starch branching enzyme (4):
- Lsat_1_v5_gn_1_85381
- Lsat_1_v5_gn_2_24180
- Lsat_1_v5_gn_8_26220
- Lsat_1_v5_gn_9_92360

Carbohydrate metabolism > starch metabolism > biosynthesis > ISA1-ISA2 isoamylase-type starch debranching complex (2):
Lsat_1_v5_gn_9_4440 Lsat_1_v5_gn_8_70320

Identifier: 3.2.2
Parent bin: Carbohydrate metabolism > starch metabolism
Child terms with annotated genes: Carbohydrate metabolism > starch metabolism > biosynthesis > plastidial phosphoglucose isomerase (1); Carbohydrate metabolism > starch metabolism > biosynthesis > ADP-glucose pyrophosphorylase (5); Carbohydrate metabolism > starch metabolism > biosynthesis > starch synthase activities (6); Carbohydrate metabolism > starch metabolism > biosynthesis > starch branching enzyme (4); Carbohydrate metabolism > starch metabolism > biosynthesis > ISA1-ISA2 isoamylase-type starch debranching complex (2)
